EMBL GEMs Prochlorothrix hollandica PCC 9006 CALU 1027: Tyrosine, Tryptophan, and Phenylalanine Metabolism
Organism: Prochlorothrix hollandica PCC 9006 CALU 1027
18 reactions and 23 genes.
The model file names no subsystems; reactions are grouped by the subsystem or pathway that their identifiers have in BiGG, VMH, KEGG or MetaCyc, so a group may be only a fragment of its pathway.

- D-Erythrose 4-phosphate + H2O + Phosphoenolpyruvate => 2-Dehydro-3-deoxy-D-arabino-heptonate 7-phosphate + Phosphate in the cytosol. 3-deoxy-D-arabino-heptulosonate 7-phosphate synthetase (EC 2.5.1.54), encoded by WP_026099301.1.
- 2-Dehydro-3-deoxy-D-arabino-heptonate 7-phosphate => 3-Dehydroquinate + Phosphate in the cytosol. 3-dehydroquinate synthase (EC 4.2.3.4), encoded by WP_017713616.1.
- 3-Dehydroquinate => 3-Dehydroshikimate + H2O in the cytosol. 3-dehydroquinate dehydratase, irreversible (EC 4.2.1.10), encoded by WP_026099294.1 or WP_026099397.1.
- 3-Dehydroshikimate + H+ + NADPH <=> NADP+ + Shikimate in the cytosol. Shikimate dehydrogenase (EC 1.1.1.282), encoded by WP_017714446.1.
- ATP + Shikimate => ADP + H+ + Shikimate 5-phosphate in the cytosol. Shikimate kinase (EC 2.7.1.71), encoded by WP_016923299.1.
- Phosphoenolpyruvate + Shikimate 5-phosphate <=> 5-O-(1-Carboxyvinyl)-3-phosphoshikimate + Phosphate in the cytosol. 3-phosphoshikimate 1-carboxyvinyltransferase (EC 2.5.1.19), encoded by WP_017714426.1.
- 5-O-(1-Carboxyvinyl)-3-phosphoshikimate => Chorismate + Phosphate in the cytosol. Chorismate synthase (EC 4.2.3.5), encoded by WP_017710947.1.
- Chorismate + L-Glutamine => Anthranilate + L-Glutamate + H+ + Pyruvate in the cytosol. Anthranilate synthase (EC 4.1.3.27), encoded by WP_017712362.1 or (WP_017711699.1 and WP_017712362.1).
- Anthranilate + 5-Phospho-alpha-D-ribose 1-diphosphate => Diphosphate + N-(5-Phospho-D-ribosyl)anthranilate in the cytosol. Anthranilate phosphoribosyltransferase (EC 2.4.2.18), encoded by WP_017712362.1 or WP_017712824.1 or WP_017714094.1.
- N-(5-Phospho-D-ribosyl)anthranilate => 1-(2-Carboxyphenylamino)-1-deoxy-D-ribulose 5-phosphate in the cytosol. Phosphoribosylanthranilate isomerase (irreversible) (EC 5.3.1.24), encoded by WP_017714352.1.
- 1-(2-Carboxyphenylamino)-1-deoxy-D-ribulose 5-phosphate + H+ => C'-(3-Indolyl)-glycerol 3-phosphate + CO2 + H2O in the cytosol. Indole-3-glycerol-phosphate synthase (EC 4.1.1.48), encoded by WP_026099721.1.
- C'-(3-Indolyl)-glycerol 3-phosphate + L-Serine => Glyceraldehyde 3-phosphate + H2O + L-Tryptophan in the cytosol. Tryptophan synthase (indoleglycerol phosphate) (EC 4.2.1.20), encoded by WP_017710838.1 and WP_026099394.1.
- 2-Oxoglutarate + L-Phenylalanine <=> L-Glutamate + Phenylpyruvate in the cytosol. Phenylalanine transaminase (EC 2.6.1.9), encoded by WP_017712957.1 or WP_017713102.1 or WP_026099344.1 or WP_026099377.1.
- 2-Oxoglutarate + L-Tyrosine <=> 3-(4-Hydroxyphenyl)pyruvate + L-Glutamate in the cytosol. Tyrosine transaminase (EC 2.6.1.1, 2.6.1.5, 2.6.1.57), encoded by WP_017712957.1 or WP_017713102.1 or WP_026099344.1 or WP_026099377.1.
- Chorismate => Prephenate in the cytosol. Chorismate mutase (EC 5.4.99.5), encoded by WP_026099893.1.
- NAD+ + Prephenate => 3-(4-Hydroxyphenyl)pyruvate + CO2 + NADH in the cytosol. Prephenate dehydrogenase (EC 1.3.1.12), encoded by WP_017711873.1.
- H+ + Prephenate => CO2 + H2O + Phenylpyruvate in the cytosol. Prephenate dehydratase (EC 4.2.1.91), encoded by WP_017712374.1.
- CoA + Indolepyruvate + Ferredoxin (oxidized form 4:2) <=> CO2 + H+ + Ferredoxin (reduced form 4:2) + S-2-(indol-3-yl)acetyl-CoA in the cytosol. Indolepyruvate ferredoxin oxidoreductase, no gene assigned.